Peptidoglycan biosynthesis in Acetobacter orleanensis

Class: Cell wall biogenesis. Proteins placed by automatic annotation (unreviewed entries).

Member: D-alanine--D-alanine ligase (EC 6.3.2.4). Genes: ddl (AOR01nite_14000, A0A4Y3TMG4)
  2 D-alanine + ATP = D-alanyl-D-alanine + ADP + phosphate + H(+) [RHEA:11224]
Member: UDP-N-acetylmuramate dehydrogenase (EC 1.3.1.98). Genes: murB (AOR01nite_14010, A0A4Y3TMC2)
  UDP-N-acetyl-alpha-D-muramate + NADP(+) = UDP-N-acetyl-3-O-(1-carboxyvinyl)-alpha-D-glucosamine + NADPH + H(+) [RHEA:12248]
Member: glutamate racemase (EC 5.1.1.3). Genes: murI (AOR01nite_02340, A0A4Y3TL83)
  L-glutamate = D-glutamate [RHEA:12813]
Member: UDP-N-acetylmuramoyl-L-alanine--D-glutamate ligase (EC 6.3.2.9). Genes: murD (AOR01nite_14050, A0A4Y3TMA6)
  UDP-N-acetyl-alpha-D-muramoyl-L-alanine + D-glutamate + ATP = UDP-N-acetyl-alpha-D-muramoyl-L-alanyl-D-glutamate + ADP + phosphate + H(+) [RHEA:16429]
Member: UDP-N-acetylglucosamine 1-carboxyvinyltransferase (EC 2.5.1.7). Genes: murA (AOR01nite_21630, A0A4Y3TMW5)
  phosphoenolpyruvate + UDP-N-acetyl-alpha-D-glucosamine = UDP-N-acetyl-3-O-(1-carboxyvinyl)-alpha-D-glucosamine + phosphate [RHEA:18681]
Member: UDP-N-acetylmuramate--L-alanine ligase (EC 6.3.2.8). Genes: murC (AOR01nite_14020, A0A4Y3TQ49)
  UDP-N-acetyl-alpha-D-muramate + L-alanine + ATP = UDP-N-acetyl-alpha-D-muramoyl-L-alanine + ADP + phosphate + H(+) [RHEA:23372]
Member: UDP-N-acetylmuramoyl-L-alanyl-D-glutamate--2,6-diaminopimelate ligase (EC 6.3.2.13). Genes: murE (AOR01nite_14080, A0A4Y3TIW4)
  UDP-N-acetyl-alpha-D-muramoyl-L-alanyl-D-glutamate + meso-2,6-diaminopimelate + ATP = UDP-N-acetyl-alpha-D-muramoyl-L-alanyl-gamma-D-glutamyl-meso-2,6-diaminopimelate + ADP + phosphate + H(+) [RHEA:23676]
Member: peptidoglycan glycosyltransferase (EC 2.4.99.28). Genes: AOR01nite_09330 (A0A4Y3TJF7), rodA (AOR01nite_09210, A0A4Y3TL05)
  [GlcNAc-(1->4)-Mur2Ac(oyl-L-Ala-gamma-D-Glu-L-Lys-D-Ala-D-Ala)](n)-di-trans,octa-cis-undecaprenyl diphosphate + beta-D-GlcNAc-(1->4)-Mur2Ac(oyl-L-Ala-gamma-D-Glu-L-Lys-D-Ala-D-Ala)-di-trans,octa-cis-undecaprenyl diphosphate = [GlcNAc-(1->4)-Mur2Ac(oyl-L-Ala-gamma-D-Glu-L-Lys-D-Ala-D-Ala)](n+1)-di-trans,octa-cis-undecaprenyl diphosphate + di-trans,octa-cis-undecaprenyl diphosphate + H(+) [RHEA:23708]
Member: UDP-N-acetylmuramoyl-tripeptide--D-alanyl-D-alanine ligase (EC 6.3.2.10). Genes: murF (AOR01nite_14070, A0A4Y3TPK2)
  D-alanyl-D-alanine + UDP-N-acetyl-alpha-D-muramoyl-L-alanyl-gamma-D-glutamyl-meso-2,6-diaminopimelate + ATP = UDP-N-acetyl-alpha-D-muramoyl-L-alanyl-gamma-D-glutamyl-meso-2,6-diaminopimeloyl-D-alanyl-D-alanine + ADP + phosphate + H(+) [RHEA:28374]
Member: phospho-N-acetylmuramoyl-pentapeptide-transferase (EC 2.7.8.13). Genes: mraY (AOR01nite_14060, A0A4Y3TNB9)
  UDP-N-acetyl-alpha-D-muramoyl-L-alanyl-gamma-D-glutamyl-meso-2,6-diaminopimeloyl-D-alanyl-D-alanine + di-trans,octa-cis-undecaprenyl phosphate = di-trans,octa-cis-undecaprenyl diphospho-N-acetyl-alpha-D-muramoyl-L-alanyl-D-glutamyl-meso-2,6-diaminopimeloyl-D-alanyl-D-alanine + UMP [RHEA:28386]
Member: undecaprenyldiphospho-muramoylpentapeptide beta-N-acetylglucosaminyltransferase (EC 2.4.1.227). Genes: murG (AOR01nite_14030, A0A4Y3TKS3)
  di-trans,octa-cis-undecaprenyl diphospho-N-acetyl-alpha-D-muramoyl-L-alanyl-D-glutamyl-meso-2,6-diaminopimeloyl-D-alanyl-D-alanine + UDP-N-acetyl-alpha-D-glucosamine = di-trans,octa-cis-undecaprenyl diphospho-[N-acetyl-alpha-D-glucosaminyl-(1->4)]-N-acetyl-alpha-D-muramoyl-L-alanyl-D-glutamyl-meso-2,6-diaminopimeloyl-D-alanyl-D-alanine + UDP + H(+) [RHEA:31227]
Other members. Genes: AOR01nite_01500 (A0A4Y3TIV6), murJ (AOR01nite_14680, A0A4Y3TJ24)
